Organism: Zea mays
Source: PlantRegMap (part 1 of 3)
Method: promoter scan with the factor's binding motif, no further support

Genes with the motif in their promoter (5785):
AC148152.3_FG005, AC149475.2_FG002, AC149818.2_FG009, AC149828.2_FG002, AC152495.1_FG002, AC152495.1_FG010, AC155352.2_FG001, AC155376.2_FG002, AC155434.2_FG003, AC155496.2_FG009, AC155610.2_FG009, AC177837.3_FG002, AC177905.2_FG001, AC177911.4_FG005, AC182617.3_FG001, AC183817.2_FG002, AC183950.2_FG005, AC184172.3_FG001, AC185108.3_FG006, AC185256.3_FG003, AC185473.3_FG005, AC185500.3_FG001, AC185522.2_FG002, AC185588.2_FG002, AC185593.3_FG003,
AC185611.3_FG001, AC185628.3_FG010, AC186156.3_FG004, AC186309.3_FG002, AC186375.3_FG001, AC186431.5_FG001, AC186613.4_FG003, AC186691.4_FG006, AC186743.4_FG003, AC186902.4_FG009, AC186905.3_FG013, AC187056.3_FG002, AC187283.3_FG005, AC187460.4_FG002, AC187843.3_FG010, AC187899.3_FG002, AC187903.3_FG004, AC188000.3_FG003, AC188583.4_FG003, AC188727.3_FG003, AC188744.3_FG009, AC188745.3_FG001, AC189056.3_FG001, AC189879.3_FG003, AC189883.3_FG002,
AC190480.1_FG007, AC190485.1_FG004, AC190565.2_FG003, AC190570.3_FG003, AC190589.2_FG002, AC190630.2_FG001, AC190685.3_FG005, AC190788.2_FG005, AC190858.3_FG005, AC190883.2_FG005, AC190915.3_FG007, AC191012.2_FG001, AC191048.2_FG006, AC191097.3_FG007, AC191115.3_FG002, AC191297.3_FG004, AC191360.3_FG004, AC191526.3_FG004, AC191692.3_FG001, AC191782.3_FG001, AC193318.3_FG006, AC193576.3_FG003, AC193744.3_FG009, AC193754.3_FG005, AC193754.3_FG008,
AC193756.3_FG001, AC194016.3_FG001, AC194022.3_FG014, AC194039.4_FG009, AC194163.3_FG002, AC194172.3_FG008, AC194321.3_FG009, AC194380.3_FG008, AC194405.3_FG021, AC194457.3_FG001, AC194591.2_FG005, AC194666.2_FG010, AC194712.3_FG002, AC194974.3_FG001, AC195148.3_FG001, AC195174.2_FG007, AC195220.3_FG004, AC195785.3_FG004, AC195825.3_FG001, AC195874.2_FG002, AC195959.2_FG004, AC195980.2_FG004, AC195995.3_FG006, AC196009.2_FG008, AC196018.3_FG003,
AC196161.3_FG002, AC196206.3_FG007, AC196212.3_FG001, AC196278.2_FG005, AC196475.3_FG004, AC196488.3_FG007, AC196489.3_FG002, AC196708.3_FG006, AC196779.3_FG003, AC196974.3_FG008, AC197054.3_FG002, AC197082.3_FG005, AC197118.3_FG005, AC197377.3_FG001, AC197541.3_FG009, AC197705.4_FG006, AC197705.4_FG011, AC197717.3_FG002, AC197903.4_FG001, AC198081.2_FG001, AC198169.4_FG004, AC198479.3_FG007, AC198787.3_FG001, AC198901.4_FG004, AC199183.3_FG001,
AC199541.4_FG002, AC199541.4_FG004, AC199554.2_FG003, AC199571.3_FG001, AC199857.4_FG004, AC199961.4_FG001, AC200045.3_FG006, AC200069.4_FG002, AC200112.4_FG007, AC200171.2_FG001, AC200178.2_FG002, AC200178.2_FG003, AC200298.4_FG001, AC200565.4_FG001, AC200739.5_FG001, AC200887.4_FG002, AC201769.3_FG002, AC202187.4_FG003, AC202391.4_FG002, AC202435.3_FG001, AC202532.4_FG006, AC202959.3_FG001, AC202965.3_FG002, AC202989.3_FG007, AC203001.3_FG001,
AC203090.3_FG005, AC203220.3_FG006, AC203294.3_FG001, AC203294.3_FG008, AC203363.3_FG007, AC203365.3_FG004, AC203366.4_FG001, AC203535.4_FG002, AC203571.3_FG001, AC203754.4_FG008, AC203855.2_FG001, AC203966.5_FG002, AC203985.4_FG005, AC204015.3_FG006, AC204088.3_FG010, AC204271.3_FG003, AC204611.4_FG001, AC204687.3_FG001, AC204931.3_FG004, AC204944.3_FG004, AC205106.3_FG004, AC205122.4_FG010, AC205158.3_FG004, AC205362.4_FG002, AC205395.3_FG003,
AC205485.3_FG011, AC205502.4_FG004, AC205544.3_FG004, AC205558.3_FG002, AC205703.4_FG006, AC206165.3_FG009, AC206199.3_FG005, AC206201.3_FG009, AC206223.3_FG001, AC206223.3_FG006, AC206223.3_FG007, AC206611.3_FG002, AC206647.3_FG003, AC206768.3_FG005, AC206768.3_FG006, AC207043.3_FG004, AC207254.3_FG005, AC207347.3_FG005, AC207546.3_FG004, AC207628.4_FG005, AC207755.3_FG005, AC207814.3_FG002, AC207814.3_FG003, AC207888.3_FG009, AC207896.4_FG003,
AC208110.2_FG005, AC208113.3_FG009, AC208436.3_FG007, AC208702.3_FG007, AC209015.3_FG004, AC209050.3_FG003, AC209381.3_FG002, AC209438.4_FG002, AC209647.2_FG001, AC209647.2_FG002, AC209664.3_FG002, AC209780.2_FG003, AC209819.3_FG003, AC209819.3_FG010, AC209845.4_FG010, AC209898.2_FG004, AC209962.3_FG004, AC209987.4_FG002, AC210013.4_FG012, AC210013.4_FG013, AC210013.4_FG019, AC210168.4_FG003, AC210173.4_FG005, AC210280.4_FG002, AC210517.3_FG003,
AC210596.3_FG004, AC210669.3_FG001, AC210792.5_FG003, AC211164.5_FG003, AC211175.3_FG006, AC211253.3_FG002, AC211357.4_FG002, AC211357.4_FG004, AC211588.3_FG005, AC212185.3_FG004, AC212231.3_FG003, AC212449.4_FG001, AC212449.4_FG003, AC212449.4_FG007, AC212463.3_FG001, AC212769.3_FG004, AC212779.3_FG004, AC212809.2_FG002, AC212835.3_FG010, AC212859.3_FG007, AC213463.3_FG007, AC213521.3_FG005, AC213651.3_FG005, AC213654.3_FG004, AC213654.3_FG005,
AC213693.3_FG003, AC214051.3_FG003, AC214430.2_FG002, AC214438.3_FG002, AC214483.3_FG002, AC214534.3_FG010, AC214648.3_FG001, AC214753.2_FG002, AC214765.3_FG001, AC214819.3_FG003, AC215201.3_FG008, AC215240.3_FG003, AC215260.3_FG004, AC215611.3_FG004, AC215690.3_FG002, AC215723.3_FG001, AC216247.3_FG001, AC216247.3_FG004, AC216724.3_FG003, AC216883.3_FG002, AC217049.2_FG002, AC217264.3_FG005, AC217271.3_FG002, AC217313.3_FG001, AC217379.4_FG002,
AC217499.3_FG003, AC217561.3_FG003, AC217577.1_FG003, AC217814.2_FG006, AC217814.2_FG019, AC217896.2_FG001, AC217901.3_FG004, AC217941.2_FG002, AC218900.3_FG001, AC218972.3_FG001, AC219006.2_FG007, AC219108.3_FG001, AC225173.3_FG002, AC226225.1_FG008, AC226235.2_FG003, AC226373.2_FG010, AC226545.2_FG003, AC230017.2_FG008, AC230020.1_FG002, AC231183.1_FG002, AC231409.1_FG001, AC231745.1_FG004, AC232289.2_FG006, AC233785.2_FG007, AC233788.2_FG002,
AC233853.1_FG002, AC233878.1_FG004, AC233882.1_FG005, AC233887.1_FG006, AC233898.1_FG003, AC233899.1_FG004, AC233910.1_FG003, AC233910.1_FG008, AC233922.1_FG008, AC233939.1_FG004, AC233954.1_FG003, AC233956.1_FG002, AC233959.1_FG003, AC233960.1_FG003, AC233966.1_FG001, AC234149.1_FG001, AC234149.1_FG002, AC234169.1_FG004, AC234171.1_FG001, AC234171.1_FG003, AC234183.1_FG002, AC234203.1_FG011, AC234528.1_FG006, AC235541.1_FG002, AC235546.1_FG001,
AC235548.1_FG002, AF466202.2_FG007, AF546187.1_FG012, AMADH1A, AO2, aos4, bZIP45, CCOAOMT2, CNR1, CPPS2, DAO, dhar2, GLG1, GRF1, GRMZM2G000052, GRMZM2G000122, GRMZM2G000126, GRMZM2G000127, GRMZM2G000199, GRMZM2G000326, GRMZM2G000339, GRMZM2G000411, GRMZM2G000471, GRMZM2G000510, GRMZM2G000520,
GRMZM2G000576, GRMZM2G000581, GRMZM2G000622, GRMZM2G000650, GRMZM2G000652, GRMZM2G000710, GRMZM2G000713, GRMZM2G000752, GRMZM2G000812, GRMZM2G001048, GRMZM2G001114, GRMZM2G001200, GRMZM2G001221, GRMZM2G001272, GRMZM2G001297, GRMZM2G001342, GRMZM2G001363, GRMZM2G001508, GRMZM2G001514, GRMZM2G001551, GRMZM2G001577, GRMZM2G001627, GRMZM2G001661, GRMZM2G001668, GRMZM2G001696,
GRMZM2G001755, GRMZM2G001805, GRMZM2G001824, GRMZM2G001875, GRMZM2G001889, GRMZM2G001911, GRMZM2G001918, GRMZM2G001956, GRMZM2G002034, GRMZM2G002100, GRMZM2G002112, GRMZM2G002119, GRMZM2G002138, GRMZM2G002147, GRMZM2G002173, GRMZM2G002276, GRMZM2G002286, GRMZM2G002361, GRMZM2G002461, GRMZM2G002473, GRMZM2G002548, GRMZM2G002606, GRMZM2G002630, GRMZM2G002646, GRMZM2G002699,
GRMZM2G002805, GRMZM2G002818, GRMZM2G002824, GRMZM2G002959, GRMZM2G003108, GRMZM2G003109, GRMZM2G003172, GRMZM2G003307, GRMZM2G003406, GRMZM2G003411, GRMZM2G003530, GRMZM2G003607, GRMZM2G003625, GRMZM2G003679, GRMZM2G003692, GRMZM2G003708, GRMZM2G003724, GRMZM2G003762, GRMZM2G003775, GRMZM2G003853, GRMZM2G003897, GRMZM2G003930, GRMZM2G003937, GRMZM2G003944, GRMZM2G003984,
GRMZM2G004054, GRMZM2G004057, GRMZM2G004119, GRMZM2G004131, GRMZM2G004157, GRMZM2G004172, GRMZM2G004183, GRMZM2G004191, GRMZM2G004211, GRMZM2G004259, GRMZM2G004301, GRMZM2G004334, GRMZM2G004349, GRMZM2G004435, GRMZM2G004440, GRMZM2G004445, GRMZM2G004511, GRMZM2G004583, GRMZM2G004703, GRMZM2G004732, GRMZM2G004748, GRMZM2G004752, GRMZM2G004768, GRMZM2G004828, GRMZM2G004835,
GRMZM2G004880, GRMZM2G004909, GRMZM2G004959, GRMZM2G004990, GRMZM2G005024, GRMZM2G005061, GRMZM2G005107, GRMZM2G005114, GRMZM2G005134, GRMZM2G005146, GRMZM2G005170, GRMZM2G005207, GRMZM2G005229, GRMZM2G005233, GRMZM2G005251, GRMZM2G005278, GRMZM2G005301, GRMZM2G005339, GRMZM2G005344, GRMZM2G005365, GRMZM2G005419, GRMZM2G005435, GRMZM2G005459, GRMZM2G005499, GRMZM2G005583,
GRMZM2G005643, GRMZM2G005678, GRMZM2G005732, GRMZM2G005749, GRMZM2G005815, GRMZM2G005834, GRMZM2G005835, GRMZM2G005848, GRMZM2G005849, GRMZM2G005939, GRMZM2G005980, GRMZM2G006042, GRMZM2G006069, GRMZM2G006130, GRMZM2G006216, GRMZM2G006252, GRMZM2G006287, GRMZM2G006297, GRMZM2G006370, GRMZM2G006404, GRMZM2G006424, GRMZM2G006480, GRMZM2G006493, GRMZM2G006526, GRMZM2G006578,
GRMZM2G006626, GRMZM2G006631, GRMZM2G006672, GRMZM2G006752, GRMZM2G006753, GRMZM2G006765, GRMZM2G006985, GRMZM2G007012, GRMZM2G007060, GRMZM2G007063, GRMZM2G007146, GRMZM2G007229, GRMZM2G007246, GRMZM2G007324, GRMZM2G007381, GRMZM2G007466, GRMZM2G007590, GRMZM2G007633, GRMZM2G007681, GRMZM2G007713, GRMZM2G007721, GRMZM2G007754, GRMZM2G007871, GRMZM2G007899, GRMZM2G007928,
GRMZM2G007953, GRMZM2G007969, GRMZM2G008032, GRMZM2G008122, GRMZM2G008209, GRMZM2G008250, GRMZM2G008290, GRMZM2G008403, GRMZM2G008456, GRMZM2G008490, GRMZM2G008497, GRMZM2G008623, GRMZM2G008665, GRMZM2G008696, GRMZM2G008714, GRMZM2G009117, GRMZM2G009136, GRMZM2G009188, GRMZM2G009365, GRMZM2G009370, GRMZM2G009387, GRMZM2G009475, GRMZM2G009478, GRMZM2G009538, GRMZM2G009544,
GRMZM2G009626, GRMZM2G009717, GRMZM2G009792, GRMZM2G009794, GRMZM2G009806, GRMZM2G009845, GRMZM2G009892, GRMZM2G009913, GRMZM2G009944, GRMZM2G009968, GRMZM2G010000, GRMZM2G010065, GRMZM2G010251, GRMZM2G010280, GRMZM2G010282, GRMZM2G010286, GRMZM2G010290, GRMZM2G010348, GRMZM2G010363, GRMZM2G010389, GRMZM2G010439, GRMZM2G010468, GRMZM2G010539, GRMZM2G010551, GRMZM2G010555,
GRMZM2G010596, GRMZM2G010604, GRMZM2G010637, GRMZM2G010664, GRMZM2G010669, GRMZM2G010743, GRMZM2G010836, GRMZM2G010909, GRMZM2G010929, GRMZM2G010933, GRMZM2G011006, GRMZM2G011068, GRMZM2G011079, GRMZM2G011115, GRMZM2G011233, GRMZM2G011269, GRMZM2G011315, GRMZM2G011347, GRMZM2G011513, GRMZM2G011520, GRMZM2G011553, GRMZM2G011627, GRMZM2G011800, GRMZM2G011919, GRMZM2G011980,
GRMZM2G012030, GRMZM2G012044, GRMZM2G012064, GRMZM2G012123, GRMZM2G012126, GRMZM2G012140, GRMZM2G012160, GRMZM2G012209, GRMZM2G012213, GRMZM2G012229, GRMZM2G012233, GRMZM2G012269, GRMZM2G012326, GRMZM2G012328, GRMZM2G012340, GRMZM2G012391, GRMZM2G012393, GRMZM2G012416, GRMZM2G012465, GRMZM2G012530, GRMZM2G012601, GRMZM2G012648, GRMZM2G012821, GRMZM2G012901, GRMZM2G012970,
GRMZM2G012980, GRMZM2G012999, GRMZM2G013042, GRMZM2G013079, GRMZM2G013100, GRMZM2G013115, GRMZM2G013196, GRMZM2G013302, GRMZM2G013342, GRMZM2G013391, GRMZM2G013430, GRMZM2G013461, GRMZM2G013663, GRMZM2G013677, GRMZM2G013704, GRMZM2G013750, GRMZM2G013798, GRMZM2G013936, GRMZM2G013987, GRMZM2G014071, GRMZM2G014282, GRMZM2G014366, GRMZM2G014463, GRMZM2G014618, GRMZM2G014653,
GRMZM2G014723, GRMZM2G014750, GRMZM2G014805, GRMZM2G014981, GRMZM2G015005, GRMZM2G015033, GRMZM2G015073, GRMZM2G015097, GRMZM2G015136, GRMZM2G015200, GRMZM2G015267, GRMZM2G015285, GRMZM2G015314, GRMZM2G015384, GRMZM2G015432, GRMZM2G015441, GRMZM2G015534, GRMZM2G015588, GRMZM2G015648, GRMZM2G015708, GRMZM2G015709, GRMZM2G015856, GRMZM2G015908, GRMZM2G015976, GRMZM2G016039,
GRMZM2G016079, GRMZM2G016084, GRMZM2G016150, GRMZM2G016259, GRMZM2G016275, GRMZM2G016296, GRMZM2G016351, GRMZM2G016362, GRMZM2G016583, GRMZM2G016649, GRMZM2G016677, GRMZM2G016777, GRMZM2G016923, GRMZM2G017142, GRMZM2G017249, GRMZM2G017324, GRMZM2G017386, GRMZM2G017421, GRMZM2G017460, GRMZM2G017470, GRMZM2G017474, GRMZM2G017520, GRMZM2G017537, GRMZM2G017550, GRMZM2G017578,
GRMZM2G017586, GRMZM2G017624, GRMZM2G017629, GRMZM2G017634, GRMZM2G017789, GRMZM2G017835, GRMZM2G017933, GRMZM2G017940, GRMZM2G017941, GRMZM2G018082, GRMZM2G018126, GRMZM2G018148, GRMZM2G018177, GRMZM2G018275, GRMZM2G018280, GRMZM2G018314, GRMZM2G018366, GRMZM2G018416, GRMZM2G018441, GRMZM2G018447, GRMZM2G018523, GRMZM2G018553, GRMZM2G018573, GRMZM2G018595, GRMZM2G018706,
GRMZM2G018721, GRMZM2G018770, GRMZM2G018798, GRMZM2G018820, GRMZM2G018823, GRMZM2G018837, GRMZM2G018946, GRMZM2G018951, GRMZM2G018962, GRMZM2G018971, GRMZM2G018984, GRMZM2G019090, GRMZM2G019106, GRMZM2G019171, GRMZM2G019246, GRMZM2G019280, GRMZM2G019404, GRMZM2G019446, GRMZM2G019626, GRMZM2G019666, GRMZM2G019771, GRMZM2G019819, GRMZM2G019919, GRMZM2G019956, GRMZM2G019986,
GRMZM2G020034, GRMZM2G020040, GRMZM2G020081, GRMZM2G020091, GRMZM2G020146, GRMZM2G020187, GRMZM2G020291, GRMZM2G020382, GRMZM2G020450, GRMZM2G020471, GRMZM2G020552, GRMZM2G020814, GRMZM2G020859, GRMZM2G020912, GRMZM2G020928, GRMZM2G020943, GRMZM2G020996, GRMZM2G021055, GRMZM2G021194, GRMZM2G021233, GRMZM2G021299, GRMZM2G021475, GRMZM2G021530, GRMZM2G021598, GRMZM2G021781,
GRMZM2G021796, GRMZM2G021822, GRMZM2G021831, GRMZM2G021865, GRMZM2G021881, GRMZM2G022054, GRMZM2G022088, GRMZM2G022101, GRMZM2G022175, GRMZM2G022213, GRMZM2G022242, GRMZM2G022244, GRMZM2G022283, GRMZM2G022403, GRMZM2G022499, GRMZM2G022651, GRMZM2G022730, GRMZM2G022793, GRMZM2G022904, GRMZM2G022934, GRMZM2G022984, GRMZM2G023003, GRMZM2G023020, GRMZM2G023119, GRMZM2G023291,
GRMZM2G023591, GRMZM2G023625, GRMZM2G023715, GRMZM2G023840, GRMZM2G023982, GRMZM2G023988, GRMZM2G024005, GRMZM2G024038, GRMZM2G024054, GRMZM2G024109, GRMZM2G024221, GRMZM2G024389, GRMZM2G024395, GRMZM2G024472, GRMZM2G024530, GRMZM2G024561, GRMZM2G024680, GRMZM2G024739, GRMZM2G024827, GRMZM2G025024, GRMZM2G025042, GRMZM2G025072, GRMZM2G025222, GRMZM2G025250, GRMZM2G025303,
GRMZM2G025356, GRMZM2G025370, GRMZM2G025441, GRMZM2G025458, GRMZM2G025459, GRMZM2G025536, GRMZM2G025726, GRMZM2G025854, GRMZM2G025906, GRMZM2G025924, GRMZM2G025989, GRMZM2G026050, GRMZM2G026131, GRMZM2G026147, GRMZM2G026218, GRMZM2G026301, GRMZM2G026371, GRMZM2G026523, GRMZM2G026556, GRMZM2G026560, GRMZM2G026568, GRMZM2G026715, GRMZM2G026793, GRMZM2G026833, GRMZM2G026884,
GRMZM2G026910, GRMZM2G026962, GRMZM2G026983, GRMZM2G027049, GRMZM2G027075, GRMZM2G027098, GRMZM2G027193, GRMZM2G027344, GRMZM2G027420, GRMZM2G027437, GRMZM2G027439, GRMZM2G027462, GRMZM2G027665, GRMZM2G027737, GRMZM2G027797, GRMZM2G027851, GRMZM2G027856, GRMZM2G027867, GRMZM2G027875, GRMZM2G027932, GRMZM2G027955, GRMZM2G027995, GRMZM2G028039, GRMZM2G028046, GRMZM2G028183,
GRMZM2G028286, GRMZM2G028353, GRMZM2G028568, GRMZM2G028605, GRMZM2G028672, GRMZM2G028676, GRMZM2G028726, GRMZM2G028731, GRMZM2G028758, GRMZM2G028813, GRMZM2G028902, GRMZM2G028945, GRMZM2G028966, GRMZM2G028969, GRMZM2G028980, GRMZM2G028986, GRMZM2G029029, GRMZM2G029065, GRMZM2G029082, GRMZM2G029219, GRMZM2G029282, GRMZM2G029307, GRMZM2G029400, GRMZM2G029479, GRMZM2G029531,
GRMZM2G029573, GRMZM2G029623, GRMZM2G029632, GRMZM2G029780, GRMZM2G029850, GRMZM2G029912, GRMZM2G029956, GRMZM2G029974, GRMZM2G030013, GRMZM2G030080, GRMZM2G030116, GRMZM2G030123, GRMZM2G030125, GRMZM2G030165, GRMZM2G030241, GRMZM2G030297, GRMZM2G030305, GRMZM2G030596, GRMZM2G030646, GRMZM2G030695, GRMZM2G030790, GRMZM2G030850, GRMZM2G030897, GRMZM2G030945, GRMZM2G031028,
GRMZM2G031040, GRMZM2G031138, GRMZM2G031210, GRMZM2G031222, GRMZM2G031331, GRMZM2G031352, GRMZM2G031420, GRMZM2G031429, GRMZM2G031432, GRMZM2G031453, GRMZM2G031461, GRMZM2G031479, GRMZM2G031528, GRMZM2G031624, GRMZM2G031724, GRMZM2G031825, GRMZM2G031893, GRMZM2G031904, GRMZM2G031909, GRMZM2G031952, GRMZM2G031963, GRMZM2G031993, GRMZM2G032140, GRMZM2G032198, GRMZM2G032218,
GRMZM2G032252, GRMZM2G032315, GRMZM2G032339, GRMZM2G032475, GRMZM2G032528, GRMZM2G032547, GRMZM2G032551, GRMZM2G032554, GRMZM2G032619, GRMZM2G032654, GRMZM2G032766, GRMZM2G032807, GRMZM2G032899, GRMZM2G033017, GRMZM2G033175, GRMZM2G033208, GRMZM2G033480, GRMZM2G033489, GRMZM2G033526, GRMZM2G033626, GRMZM2G033644, GRMZM2G033694, GRMZM2G033867, GRMZM2G034120, GRMZM2G034143,
GRMZM2G034155, GRMZM2G034183, GRMZM2G034229, GRMZM2G034278, GRMZM2G034300, GRMZM2G034342, GRMZM2G034383, GRMZM2G034495, GRMZM2G034638, GRMZM2G034647, GRMZM2G034672, GRMZM2G034680, GRMZM2G034684, GRMZM2G034840, GRMZM2G034855, GRMZM2G034862, GRMZM2G034882, GRMZM2G034943, GRMZM2G034956, GRMZM2G034991, GRMZM2G035131, GRMZM2G035202, GRMZM2G035243, GRMZM2G035268, GRMZM2G035276,
GRMZM2G035282, GRMZM2G035314, GRMZM2G035370, GRMZM2G035405, GRMZM2G035461, GRMZM2G035477, GRMZM2G035520, GRMZM2G035574, GRMZM2G035599, GRMZM2G035601, GRMZM2G035636, GRMZM2G035726, GRMZM2G035732, GRMZM2G035767, GRMZM2G035805, GRMZM2G035807, GRMZM2G035839, GRMZM2G035890, GRMZM2G035899, GRMZM2G036007, GRMZM2G036288, GRMZM2G036349, GRMZM2G036351, GRMZM2G036380, GRMZM2G036409,
GRMZM2G036464, GRMZM2G036505, GRMZM2G036543, GRMZM2G036629, GRMZM2G036631, GRMZM2G036685, GRMZM2G036832, GRMZM2G036837, GRMZM2G036918, GRMZM2G036921, GRMZM2G036940, GRMZM2G036991, GRMZM2G037001, GRMZM2G037113, GRMZM2G037135, GRMZM2G037146, GRMZM2G037150, GRMZM2G037193, GRMZM2G037342, GRMZM2G037472, GRMZM2G037505, GRMZM2G037574, GRMZM2G037650, GRMZM2G037694, GRMZM2G037725,
GRMZM2G037875, GRMZM2G037948, GRMZM2G038034, GRMZM2G038051, GRMZM2G038075, GRMZM2G038116, GRMZM2G038126, GRMZM2G038301, GRMZM2G038303, GRMZM2G038338, GRMZM2G038401, GRMZM2G038436, GRMZM2G038501, GRMZM2G038512, GRMZM2G038598, GRMZM2G038667, GRMZM2G038669, GRMZM2G038674, GRMZM2G038677, GRMZM2G038714, GRMZM2G038791, GRMZM2G038839, GRMZM2G038851, GRMZM2G038874, GRMZM2G038926,
GRMZM2G038928, GRMZM2G038967, GRMZM2G038991, GRMZM2G039016, GRMZM2G039094, GRMZM2G039186, GRMZM2G039254, GRMZM2G039278, GRMZM2G039280, GRMZM2G039399, GRMZM2G039408, GRMZM2G039477, GRMZM2G039532, GRMZM2G039588, GRMZM2G039600, GRMZM2G039610, GRMZM2G039630, GRMZM2G039665, GRMZM2G039776, GRMZM2G039797, GRMZM2G039810, GRMZM2G039848, GRMZM2G039870, GRMZM2G039906, GRMZM2G039969,
GRMZM2G039983, GRMZM2G039988, GRMZM2G040017, GRMZM2G040033, GRMZM2G040078, GRMZM2G040079, GRMZM2G040102, GRMZM2G040145, GRMZM2G040296, GRMZM2G040311, GRMZM2G040364, GRMZM2G040397, GRMZM2G040424, GRMZM2G040706, GRMZM2G040743, GRMZM2G040858, GRMZM2G040911, GRMZM2G040970, GRMZM2G041048, GRMZM2G041050, GRMZM2G041159, GRMZM2G041171, GRMZM2G041223, GRMZM2G041247, GRMZM2G041258,
GRMZM2G041350, GRMZM2G041381, GRMZM2G041418, GRMZM2G041454, GRMZM2G041631, GRMZM2G041714, GRMZM2G041806, GRMZM2G041809, GRMZM2G041961, GRMZM2G041989, GRMZM2G042036, GRMZM2G042074, GRMZM2G042107, GRMZM2G042147, GRMZM2G042371, GRMZM2G042407, GRMZM2G042438, GRMZM2G042442, GRMZM2G042479, GRMZM2G042516, GRMZM2G042548, GRMZM2G042552, GRMZM2G042593, GRMZM2G042607, GRMZM2G042723,
GRMZM2G042818, GRMZM2G042881, GRMZM2G043115, GRMZM2G043117, GRMZM2G043154, GRMZM2G043162, GRMZM2G043198, GRMZM2G043275, GRMZM2G043291, GRMZM2G043294, GRMZM2G043348, GRMZM2G043368, GRMZM2G043394, GRMZM2G043414, GRMZM2G043484, GRMZM2G043498, GRMZM2G043509, GRMZM2G043600, GRMZM2G043632, GRMZM2G043802, GRMZM2G043813, GRMZM2G043822, GRMZM2G043992, GRMZM2G044011, GRMZM2G044044,
GRMZM2G044077, GRMZM2G044132, GRMZM2G044498, GRMZM2G044503, GRMZM2G044576, GRMZM2G044581, GRMZM2G044591, GRMZM2G044670, GRMZM2G044677, GRMZM2G044684, GRMZM2G044733, GRMZM2G044744, GRMZM2G044775, GRMZM2G044788, GRMZM2G044797, GRMZM2G044856, GRMZM2G044858, GRMZM2G044898, GRMZM2G045067, GRMZM2G045084, GRMZM2G045109, GRMZM2G045128, GRMZM2G045135, GRMZM2G045243, GRMZM2G045268,
GRMZM2G045287, GRMZM2G045318, GRMZM2G045398, GRMZM2G045401, GRMZM2G045431, GRMZM2G045507, GRMZM2G045650, GRMZM2G045660, GRMZM2G045818, GRMZM2G045834, GRMZM2G045979, GRMZM2G046059, GRMZM2G046284, GRMZM2G046306, GRMZM2G046317, GRMZM2G046443, GRMZM2G046574, GRMZM2G046601, GRMZM2G046609, GRMZM2G046622, GRMZM2G046681, GRMZM2G046743, GRMZM2G046804, GRMZM2G046824, GRMZM2G046911,
GRMZM2G046961, GRMZM2G046968, GRMZM2G047002, GRMZM2G047038, GRMZM2G047187, GRMZM2G047255, GRMZM2G047262, GRMZM2G047265, GRMZM2G047274, GRMZM2G047292, GRMZM2G047365, GRMZM2G047448, GRMZM2G047474, GRMZM2G047476, GRMZM2G047479, GRMZM2G047533, GRMZM2G047616, GRMZM2G047759, GRMZM2G047800, GRMZM2G047855, GRMZM2G047968, GRMZM2G047995, GRMZM2G048013, GRMZM2G048022, GRMZM2G048085,
GRMZM2G048117, GRMZM2G048129, GRMZM2G048140, GRMZM2G048210, GRMZM2G048430, GRMZM2G048474, GRMZM2G048561, GRMZM2G048635, GRMZM2G048703, GRMZM2G048762, GRMZM2G048763, GRMZM2G048826, GRMZM2G048910, GRMZM2G048926, GRMZM2G049109, GRMZM2G049155, GRMZM2G049347, GRMZM2G049351, GRMZM2G049364, GRMZM2G049373, GRMZM2G049424, GRMZM2G049484, GRMZM2G049536, GRMZM2G049538, GRMZM2G049549,
GRMZM2G049641, GRMZM2G049672, GRMZM2G049726, GRMZM2G049790, GRMZM2G049895, GRMZM2G049906, GRMZM2G049913, GRMZM2G049915, GRMZM2G049930, GRMZM2G050077, GRMZM2G050137, GRMZM2G050150, GRMZM2G050273, GRMZM2G050407, GRMZM2G050481, GRMZM2G050484, GRMZM2G050536, GRMZM2G050590, GRMZM2G050628, GRMZM2G050649, GRMZM2G050658, GRMZM2G050765, GRMZM2G050774, GRMZM2G050842, GRMZM2G050882,
GRMZM2G050912, GRMZM2G050939, GRMZM2G050959, GRMZM2G050961, GRMZM2G050994, GRMZM2G050997, GRMZM2G051002, GRMZM2G051151, GRMZM2G051247, GRMZM2G051327, GRMZM2G051491, GRMZM2G051670, GRMZM2G051689, GRMZM2G051738, GRMZM2G051752, GRMZM2G051793, GRMZM2G051890, GRMZM2G051917, GRMZM2G052011, GRMZM2G052123, GRMZM2G052129, GRMZM2G052268, GRMZM2G052336, GRMZM2G052467, GRMZM2G052509,
GRMZM2G052544, GRMZM2G052619, GRMZM2G052625, GRMZM2G052650, GRMZM2G052658, GRMZM2G052666, GRMZM2G052671, GRMZM2G052696, GRMZM2G052699, GRMZM2G052750, GRMZM2G052823, GRMZM2G052844, GRMZM2G052875, GRMZM2G052902, GRMZM2G053016, GRMZM2G053027, GRMZM2G053111, GRMZM2G053196, GRMZM2G053210, GRMZM2G053261, GRMZM2G053315, GRMZM2G053514, GRMZM2G053588, GRMZM2G053711, GRMZM2G053713,
GRMZM2G053720, GRMZM2G053749, GRMZM2G053790, GRMZM2G053909, GRMZM2G053925, GRMZM2G053980, GRMZM2G054050, GRMZM2G054277, GRMZM2G054304, GRMZM2G054341, GRMZM2G054361, GRMZM2G054465, GRMZM2G054522, GRMZM2G054564, GRMZM2G054588, GRMZM2G054658, GRMZM2G054663, GRMZM2G054795, GRMZM2G054921, GRMZM2G054946, GRMZM2G054969, GRMZM2G055000, GRMZM2G055018, GRMZM2G055052, GRMZM2G055059,
GRMZM2G055101, GRMZM2G055257, GRMZM2G055263, GRMZM2G055282, GRMZM2G055404, GRMZM2G055420, GRMZM2G055501, GRMZM2G055507, GRMZM2G055566, GRMZM2G055619, GRMZM2G055652, GRMZM2G055682, GRMZM2G055717, GRMZM2G055752, GRMZM2G055785, GRMZM2G055802, GRMZM2G055826, GRMZM2G055992, GRMZM2G055999, GRMZM2G056019, GRMZM2G056056, GRMZM2G056078, GRMZM2G056145, GRMZM2G056285, GRMZM2G056303,
GRMZM2G056424, GRMZM2G056467, GRMZM2G056495, GRMZM2G056505, GRMZM2G056513, GRMZM2G056539, GRMZM2G056546, GRMZM2G056564, GRMZM2G056598, GRMZM2G056612, GRMZM2G056732, GRMZM2G056750, GRMZM2G056762, GRMZM2G056772, GRMZM2G056870, GRMZM2G056889, GRMZM2G056916, GRMZM2G056961, GRMZM2G056975, GRMZM2G057023, GRMZM2G057027, GRMZM2G057140, GRMZM2G057186, GRMZM2G057208, GRMZM2G057436,
GRMZM2G057450, GRMZM2G057459, GRMZM2G057466, GRMZM2G057491, GRMZM2G057495, GRMZM2G057529, GRMZM2G057554, GRMZM2G057571, GRMZM2G057576, GRMZM2G057616, GRMZM2G057623, GRMZM2G057698, GRMZM2G057733, GRMZM2G057778, GRMZM2G057955, GRMZM2G058032, GRMZM2G058036, GRMZM2G058078, GRMZM2G058081, GRMZM2G058098, GRMZM2G058162, GRMZM2G058197, GRMZM2G058250, GRMZM2G058300, GRMZM2G058366,
GRMZM2G058432, GRMZM2G058441, GRMZM2G058450, GRMZM2G058472, GRMZM2G058496, GRMZM2G058531, GRMZM2G058595, GRMZM2G058612, GRMZM2G058655, GRMZM2G058703, GRMZM2G058862, GRMZM2G058866, GRMZM2G058868, GRMZM2G058872, GRMZM2G058881, GRMZM2G058943, GRMZM2G058948, GRMZM2G059012, GRMZM2G059029, GRMZM2G059037, GRMZM2G059083, GRMZM2G059167, GRMZM2G059207, GRMZM2G059365, GRMZM2G059497,
GRMZM2G059556, GRMZM2G059618, GRMZM2G059671, GRMZM2G059678, GRMZM2G059821, GRMZM2G059836, GRMZM2G059860, GRMZM2G060023, GRMZM2G060045, GRMZM2G060050, GRMZM2G060054, GRMZM2G060057, GRMZM2G060183, GRMZM2G060185, GRMZM2G060194, GRMZM2G060265, GRMZM2G060276, GRMZM2G060337, GRMZM2G060355, GRMZM2G060373, GRMZM2G060511, GRMZM2G060513, GRMZM2G060516, GRMZM2G060544, GRMZM2G060567,
GRMZM2G060611, GRMZM2G060690, GRMZM2G060723, GRMZM2G060742, GRMZM2G060918, GRMZM2G060937, GRMZM2G060967, GRMZM2G061016, GRMZM2G061043, GRMZM2G061156, GRMZM2G061184, GRMZM2G061202, GRMZM2G061280, GRMZM2G061354, GRMZM2G061527, GRMZM2G061624, GRMZM2G061626, GRMZM2G061629, GRMZM2G061662, GRMZM2G061672, GRMZM2G061745, GRMZM2G061766, GRMZM2G061791, GRMZM2G061798, GRMZM2G061806,
GRMZM2G061906, GRMZM2G061912, GRMZM2G061965, GRMZM2G061969, GRMZM2G062031, GRMZM2G062076, GRMZM2G062129, GRMZM2G062156, GRMZM2G062160, GRMZM2G062186, GRMZM2G062199, GRMZM2G062289, GRMZM2G062320, GRMZM2G062416, GRMZM2G062424, GRMZM2G062429, GRMZM2G062524, GRMZM2G062555, GRMZM2G062565, GRMZM2G062587, GRMZM2G062591, GRMZM2G062724, GRMZM2G062752, GRMZM2G062777, GRMZM2G062885,
GRMZM2G062911, GRMZM2G062996, GRMZM2G063151, GRMZM2G063216, GRMZM2G063244, GRMZM2G063522, GRMZM2G063643, GRMZM2G063647, GRMZM2G063737, GRMZM2G063775, GRMZM2G063806, GRMZM2G063850, GRMZM2G063875, GRMZM2G063909, GRMZM2G063942, GRMZM2G063949, GRMZM2G064005, GRMZM2G064015, GRMZM2G064031, GRMZM2G064050, GRMZM2G064145, GRMZM2G064250, GRMZM2G064336, GRMZM2G064352, GRMZM2G064370,
GRMZM2G064467, GRMZM2G064501, GRMZM2G064547, GRMZM2G064584, GRMZM2G064600, GRMZM2G064638, GRMZM2G064708, GRMZM2G064744, GRMZM2G064750, GRMZM2G064767, GRMZM2G064799, GRMZM2G064914, GRMZM2G064984, GRMZM2G064993, GRMZM2G065044, GRMZM2G065157, GRMZM2G065230, GRMZM2G065466, GRMZM2G065480, GRMZM2G065496, GRMZM2G065612, GRMZM2G065617, GRMZM2G065632, GRMZM2G065757, GRMZM2G065939,
GRMZM2G065953, GRMZM2G065971, GRMZM2G066005, GRMZM2G066020, GRMZM2G066041, GRMZM2G066162, GRMZM2G066189, GRMZM2G066225, GRMZM2G066274, GRMZM2G066460, GRMZM2G066485, GRMZM2G066538, GRMZM2G066578, GRMZM2G066602, GRMZM2G066609, GRMZM2G066672, GRMZM2G066862, GRMZM2G066870, GRMZM2G066932, GRMZM2G066981, GRMZM2G067000, GRMZM2G067049, GRMZM2G067053, GRMZM2G067176, GRMZM2G067205,
GRMZM2G067303, GRMZM2G067388, GRMZM2G067456, GRMZM2G067476, GRMZM2G067489, GRMZM2G067511, GRMZM2G067520, GRMZM2G067530, GRMZM2G067626, GRMZM2G067638, GRMZM2G067654, GRMZM2G067675, GRMZM2G067830, GRMZM2G067833, GRMZM2G067946, GRMZM2G067964, GRMZM2G067985, GRMZM2G068112, GRMZM2G068117, GRMZM2G068176, GRMZM2G068177, GRMZM2G068217, GRMZM2G068265, GRMZM2G068436, GRMZM2G068489,
GRMZM2G068510, GRMZM2G068586, GRMZM2G068707, GRMZM2G068715, GRMZM2G068913, GRMZM2G068967, GRMZM2G069016, GRMZM2G069025, GRMZM2G069085, GRMZM2G069146, GRMZM2G069162, GRMZM2G069195, GRMZM2G069203, GRMZM2G069229, GRMZM2G069335, GRMZM2G069365, GRMZM2G069382, GRMZM2G069408, GRMZM2G069458, GRMZM2G069503, GRMZM2G069525, GRMZM2G069603, GRMZM2G069708, GRMZM2G069736, GRMZM2G069758,
GRMZM2G069772, GRMZM2G069922, GRMZM2G069976, GRMZM2G070079, GRMZM2G070163, GRMZM2G070211, GRMZM2G070252, GRMZM2G070284, GRMZM2G070304, GRMZM2G070323, GRMZM2G070369, GRMZM2G070399, GRMZM2G070446, GRMZM2G070588, GRMZM2G070591, GRMZM2G070605, GRMZM2G070693, GRMZM2G070708, GRMZM2G070723, GRMZM2G070744, GRMZM2G070797, GRMZM2G070818, GRMZM2G070881, GRMZM2G070890, GRMZM2G070899,
GRMZM2G070912, GRMZM2G070943, GRMZM2G071071, GRMZM2G071101, GRMZM2G071166, GRMZM2G071196, GRMZM2G071206, GRMZM2G071264, GRMZM2G071325, GRMZM2G071450, GRMZM2G071475, GRMZM2G071478, GRMZM2G071484, GRMZM2G071491, GRMZM2G071582, GRMZM2G071628, GRMZM2G071630, GRMZM2G071654, GRMZM2G071758, GRMZM2G071844, GRMZM2G071871, GRMZM2G071877, GRMZM2G071907, GRMZM2G072115, GRMZM2G072223,
GRMZM2G072238, GRMZM2G072280, GRMZM2G072417, GRMZM2G072462, GRMZM2G072513, GRMZM2G072518, GRMZM2G072526, GRMZM2G072573, GRMZM2G072586, GRMZM2G072600, GRMZM2G072614, GRMZM2G072780, GRMZM2G072911, GRMZM2G073180, GRMZM2G073223, GRMZM2G073359, GRMZM2G073427, GRMZM2G073492, GRMZM2G073535, GRMZM2G073551, GRMZM2G073571, GRMZM2G073584, GRMZM2G073700, GRMZM2G073750, GRMZM2G073861,
GRMZM2G073888, GRMZM2G073916, GRMZM2G073979, GRMZM2G074124, GRMZM2G074241, GRMZM2G074278, GRMZM2G074309, GRMZM2G074323, GRMZM2G074377, GRMZM2G074501, GRMZM2G074540, GRMZM2G074543, GRMZM2G074549, GRMZM2G074572, GRMZM2G074611, GRMZM2G074742, GRMZM2G074781, GRMZM2G074804, GRMZM2G074857, GRMZM2G074863, GRMZM2G074971, GRMZM2G075018, GRMZM2G075023, GRMZM2G075074, GRMZM2G075124,
GRMZM2G075150, GRMZM2G075229, GRMZM2G075283, GRMZM2G075387, GRMZM2G075459, GRMZM2G075472, GRMZM2G075499, GRMZM2G075524, GRMZM2G075562, GRMZM2G075619, GRMZM2G075712, GRMZM2G075744, GRMZM2G075775, GRMZM2G075943, GRMZM2G075956, GRMZM2G075958, GRMZM2G075988, GRMZM2G076029, GRMZM2G076064, GRMZM2G076075, GRMZM2G076257, GRMZM2G076263, GRMZM2G076276, GRMZM2G076307, GRMZM2G076313,
GRMZM2G076327, GRMZM2G076329, GRMZM2G076370, GRMZM2G076389, GRMZM2G076394, GRMZM2G076468, GRMZM2G076474, GRMZM2G076529, GRMZM2G076537, GRMZM2G076593, GRMZM2G076597, GRMZM2G076602, GRMZM2G076657, GRMZM2G076705, GRMZM2G076796, GRMZM2G076896, GRMZM2G076905, GRMZM2G076951, GRMZM2G076989, GRMZM2G077150, GRMZM2G077222, GRMZM2G077278, GRMZM2G077293, GRMZM2G077317, GRMZM2G077401,
GRMZM2G077428, GRMZM2G077436, GRMZM2G077463, GRMZM2G077495, GRMZM2G077500, GRMZM2G077541, GRMZM2G077546, GRMZM2G077632, GRMZM2G077662, GRMZM2G077755, GRMZM2G077837, GRMZM2G077858, GRMZM2G077914, GRMZM2G077960, GRMZM2G078024, GRMZM2G078025, GRMZM2G078090, GRMZM2G078116, GRMZM2G078164, GRMZM2G078279, GRMZM2G078283, GRMZM2G078373, GRMZM2G078382, GRMZM2G078480, GRMZM2G078500,
GRMZM2G078548, GRMZM2G078648, GRMZM2G078650, GRMZM2G078667, GRMZM2G078711, GRMZM2G078757, GRMZM2G078876, GRMZM2G078995, GRMZM2G079013, GRMZM2G079185, GRMZM2G079236, GRMZM2G079306, GRMZM2G079321, GRMZM2G079389, GRMZM2G079613, GRMZM2G079625, GRMZM2G079645, GRMZM2G079653, GRMZM2G079661, GRMZM2G079723, GRMZM2G079823, GRMZM2G079832, GRMZM2G079908, GRMZM2G079915, GRMZM2G079944,
GRMZM2G079956, GRMZM2G079962, GRMZM2G080034, GRMZM2G080054, GRMZM2G080056, GRMZM2G080079, GRMZM2G080129, GRMZM2G080168, GRMZM2G080174, GRMZM2G080252, GRMZM2G080270, GRMZM2G080314, GRMZM2G080355, GRMZM2G080375, GRMZM2G080387, GRMZM2G080390, GRMZM2G080537, GRMZM2G080586, GRMZM2G080650, GRMZM2G080652, GRMZM2G080724, GRMZM2G080885, GRMZM2G080959, GRMZM2G081155, GRMZM2G081158

Regulon: GRMZM2G144744 targets
Family: GRAS
